# Lipid metabolism > glycerolipid biosynthesis > phosphatidylethanolamine > mitochondrial phosphatidylserine decarboxylation pathway > phosphatidylserine decarboxylase

Organism: Gossypium hirsutum
Source: MapMan bin assignment (PLAZA 5.0)

Genes assigned to this bin (2):
- Gohir.A03G007500
- Gohir.D03G163500

Identifier: 5.2.4.3.3
Parent bin: Lipid metabolism > glycerolipid biosynthesis > phosphatidylethanolamine > mitochondrial phosphatidylserine decarboxylation pathway
